A KEGG organism pathway
Organism: Flavobacterium cyclinae (Prokaryotes > Bacteria > Bacteroidota > Flavobacterium)
Derived from the reference map by orthology, which does not show that the pathway is active here.

Reaction sequence 1 (genes listed for only part of it):
1) GTP => Formamidopyrimidine nucleoside triphosphate. GTP + H2O <=> Formamidopyrimidine nucleoside triphosphate (R00428, EC 3.5.4.16). Catalysed by GTP cyclohydrolase IA: folE (LOS86_08965), folE (LOS86_10210).
2) Formamidopyrimidine nucleoside triphosphate => 2,5-Diaminopyrimidine nucleoside triphosphate. Formamidopyrimidine nucleoside triphosphate + H2O <=> 2,5-Diaminopyrimidine nucleoside triphosphate + Formate (R05046, EC 3.5.4.16). Catalysed by GTP cyclohydrolase IA: folE.
3) 2,5-Diaminopyrimidine nucleoside triphosphate <=> 2,5-Diamino-6-(5'-triphosphoryl-3',4'-trihydroxy-2'-oxopentyl)-amino-4-oxopyrimidine (R05048, EC 3.5.4.16). Catalysed by GTP cyclohydrolase IA: folE.
4) 2,5-Diamino-6-(5'-triphosphoryl-3',4'-trihydroxy-2'-oxopentyl)-amino-4-oxopyrimidine => 7,8-Dihydroneopterin 3'-triphosphate. 7,8-Dihydroneopterin 3'-triphosphate + H2O <=> 2,5-Diamino-6-(5'-triphosphoryl-3',4'-trihydroxy-2'-oxopentyl)-amino-4-oxopyrimidine (R04639, EC 3.5.4.16). Catalysed by GTP cyclohydrolase IA: folE.
5) 7,8-Dihydroneopterin 3'-triphosphate => Dihydroneopterin phosphate. Reaction R04638. No gene is listed for this step.
6) Dihydroneopterin phosphate => 7,8-Dihydroneopterin. Reaction R04621. No gene is listed for this step.
7) 7,8-Dihydroneopterin => 6-(Hydroxymethyl)-7,8-dihydropterin. 7,8-Dihydroneopterin <=> Glycolaldehyde + 6-(Hydroxymethyl)-7,8-dihydropterin (R03504, EC 4.1.2.25). Catalysed by 7,8-dihydroneopterin aldolase/epimerase/oxygenase: folB (LOS86_00220).
8) 6-(Hydroxymethyl)-7,8-dihydropterin => 6-Hydroxymethyl-7,8-dihydropterin diphosphate. Reaction R03503. No gene is listed for this step.
9) From the product of step 7: 6-(Hydroxymethyl)-7,8-dihydropterin => Dihydropteroate. 6-(Hydroxymethyl)-7,8-dihydropterin + 4-Aminobenzoate <=> Dihydropteroate + H2O (R03066, EC 2.5.1.15). Catalysed by dihydropteroate synthase: folP (LOS86_05380).
10) From the product of step 8: 6-Hydroxymethyl-7,8-dihydropterin diphosphate => Dihydropteroate. 6-Hydroxymethyl-7,8-dihydropterin diphosphate + 4-Aminobenzoate <=> Diphosphate + Dihydropteroate (R03067, EC 2.5.1.15). Catalysed by dihydropteroate synthase: folP.
11) Dihydropteroate => Dihydrofolate. ATP + Dihydropteroate + L-Glutamate <=> ADP + Orthophosphate + Dihydrofolate (R02237, EC 6.3.2.12, 6.3.2.17). Catalysed by dihydrofolate synthase / folylpolyglutamate synthase: LOS86_11905.
12) Dihydrofolate <=> Tetrahydrofolate. Tetrahydrofolate + NAD+ <=> Dihydrofolate + NADH + H+ (R00936, EC 1.5.1.3). Catalysed by dihydrofolate reductase: LOS86_12300. Alternatively: Tetrahydrofolate + NADP+ <=> Dihydrofolate + NADPH + H+ (R00939, EC 1.5.1.3). Catalysed by dihydrofolate reductase: LOS86_12300.

Reaction sequence 2 (genes listed for only part of it):
1) GTP => Formamidopyrimidine nucleoside triphosphate. Reaction R00428 (folE), as in step 1 of reaction sequence 1.
2) Formamidopyrimidine nucleoside triphosphate => 2,5-Diaminopyrimidine nucleoside triphosphate. Reaction R05046 (folE), as in step 2 of reaction sequence 1.
3) 2,5-Diaminopyrimidine nucleoside triphosphate => 2,5-Diamino-6-(5'-triphosphoryl-3',4'-trihydroxy-2'-oxopentyl)-amino-4-oxopyrimidine. Reaction R05048 (folE), as in step 3 of reaction sequence 1.
4) 2,5-Diamino-6-(5'-triphosphoryl-3',4'-trihydroxy-2'-oxopentyl)-amino-4-oxopyrimidine => 7,8-Dihydroneopterin 3'-triphosphate. Reaction R04639 (folE), as in step 4 of reaction sequence 1.
5) 7,8-Dihydroneopterin 3'-triphosphate => 6-Carboxy-5,6,7,8-tetrahydropterin. 7,8-Dihydroneopterin 3'-triphosphate + H2O <=> 6-Carboxy-5,6,7,8-tetrahydropterin + Acetaldehyde + Triphosphate (R09959, EC 4.1.2.50). Catalysed by 6-pyruvoyltetrahydropterin/6-carboxytetrahydropterin synthase: LOS86_10905, LOS86_12850.
6) 6-Carboxy-5,6,7,8-tetrahydropterin => 7-Carboxy-7-carbaguanine. 6-Carboxy-5,6,7,8-tetrahydropterin <=> 7-Carboxy-7-carbaguanine + Ammonia (R10002, EC 4.3.99.3). Catalysed by 7-carboxy-7-deazaguanine synthase: LOS86_12005.
7) 7-Carboxy-7-carbaguanine => 7-Cyano-7-carbaguanine. Reaction R09978. No gene is listed for this step.
8) 7-Cyano-7-carbaguanine => 7-Aminomethyl-7-carbaguanine. Reaction R07605. No gene is listed for this step.

Further reactions:
  GTP => 2,5-Diamino-6-(5-phospho-D-ribosylamino)pyrimidin-4(3H)-one. GTP + 4 H2O <=> Formate + 2,5-Diamino-6-(5-phospho-D-ribosylamino)pyrimidin-4(3H)-one + 2 Orthophosphate (R00425, EC 3.5.4.25). Catalysed by 3,4-dihydroxy 2-butanone 4-phosphate synthase / GTP cyclohydrolase II: ribB (LOS86_08650).
  7,8-Dihydroneopterin 3'-triphosphate => 6-Pyruvoyltetrahydropterin. 7,8-Dihydroneopterin 3'-triphosphate <=> 6-Pyruvoyltetrahydropterin + Triphosphate (R04286, EC 4.2.3.12). Catalysed by 6-pyruvoyltetrahydropterin/6-carboxytetrahydropterin synthase: LOS86_10905, LOS86_12850.
  GTP => (8S)-3',8-Cyclo-7,8-dihydroguanosine 5'-triphosphate. GTP + S-Adenosyl-L-methionine + Reduced acceptor <=> (8S)-3',8-Cyclo-7,8-dihydroguanosine 5'-triphosphate + 5'-Deoxyadenosine + L-Methionine + Acceptor (R09394, EC 4.1.99.22). Catalysed by GTP 3',8-cyclase: moaA (LOS86_03205).
  Precursor Z => Molybdopterin. Precursor Z + 2 Thiocarboxy-[sulfur-carrier protein] <=> Molybdopterin + 2 Sulfur-carrier protein (R09395, EC 2.8.1.12). Catalysed by molybdopterin synthase catalytic subunit: LOS86_03195.
  7,8-Dihydroneopterin => 7,8-Dihydroxanthopterin. 7,8-Dihydroneopterin + Oxygen <=> 7,8-Dihydroxanthopterin + Formate + Glycolaldehyde (R11037, EC 1.13.11.81). Catalysed by 7,8-dihydroneopterin aldolase/epimerase/oxygenase: folB.
  7,8-Dihydroneopterin <=> 7,8-Dihydromonapterin (R11073, EC 5.1.99.8). Catalysed by 7,8-dihydroneopterin aldolase/epimerase/oxygenase: folB.
  Dihydrofolate <=> Folate. Dihydrofolate + NAD+ <=> Folate + NADH + H+ (R02235, EC 1.5.1.3). Catalysed by dihydrofolate reductase: LOS86_12300.
  Folate => Tetrahydrofolate. Tetrahydrofolate + 2 NAD+ <=> Folate + 2 NADH + 2 H+ (R00937, EC 1.5.1.3). Catalysed by dihydrofolate reductase: LOS86_12300.
  Tetrahydrofolate <=> THF-L-glutamate. ATP + Tetrahydrofolate + L-Glutamate <=> ADP + Orthophosphate + THF-L-glutamate (R00942, EC 6.3.2.17). Catalysed by dihydrofolate synthase / folylpolyglutamate synthase: LOS86_11905.
  Folate => Tetrahydrofolate. Tetrahydrofolate + 2 NADP+ <=> Folate + 2 NADPH + 2 H+ (R00940, EC 1.5.1.3). Catalysed by dihydrofolate reductase: LOS86_12300.
  Dihydrofolate <=> Folate. Dihydrofolate + NADP+ <=> Folate + NADPH + H+ (R02236, EC 1.5.1.3). Catalysed by dihydrofolate reductase: LOS86_12300.
  Tetrahydrobiopterin => 4a-Hydroxytetrahydrobiopterin. L-Phenylalanine + Tetrahydrobiopterin + Oxygen <=> L-Tyrosine + 4a-Hydroxytetrahydrobiopterin (R07211, EC 1.14.16.1). Catalysed by phenylalanine-4-hydroxylase: LOS86_03395.
  7,8-Dihydrobiopterin => Tetrahydrobiopterin. Tetrahydrobiopterin + NADP+ <=> 7,8-Dihydrobiopterin + NADPH + H+ (R11765, EC 1.5.1.3). Catalysed by dihydrofolate reductase: LOS86_12300.
  Chorismate => 4-Amino-4-deoxychorismate. Chorismate + L-Glutamine <=> 4-Amino-4-deoxychorismate + L-Glutamate (R01716, EC 2.6.1.85). Catalysed by para-aminobenzoate synthetase component I: LOS86_05710.
  THF-polyglutamate <=> THF-polyglutamate. ATP + THF-polyglutamate(n) + L-Glutamate <=> ADP + Orthophosphate + THF-polyglutamate(n+1) (R04241, EC 6.3.2.17). Catalysed by dihydrofolate synthase / folylpolyglutamate synthase: LOS86_11905.

This pathway is Folate biosynthesis - Flavobacterium cyclinae.
KEGG pathway fcc00790
Class: Metabolism > Metabolism of cofactors and vitamins
